A KEGG organism pathway
Organism: Protaetiibacter larvae (Prokaryotes > Bacteria > Actinomycetota > Protaetiibacter)
Projected from a reference pathway through KEGG orthologs, so not all of it need apply to this organism.

[Reactions]
  1-Acyl-sn-glycerol 3-phosphate => Phosphatidate. Phosphatidate + CoA <=> 1-Acyl-sn-glycerol 3-phosphate + Acyl-CoA (R02241, EC 2.3.1.51). Catalysed by 1-acyl-sn-glycerol-3-phosphate acyltransferase: FLP23_03505, FLP23_01770, FLP23_08055.
  1,2-Diacyl-sn-glycerol => Triacylglycerol. Triacylglycerol + CoA <=> 1,2-Diacyl-sn-glycerol + Acyl-CoA (R02251, EC 2.3.1.20). Catalysed by wax synthase / diacylglycerol O-acyltransferase: FLP23_09690.
  sn-Glycerol 3-phosphate => Glycerol. sn-Glycerol 3-phosphate + H2O <=> Glycerol + Orthophosphate (R00841, EC 3.1.3.21). Catalysed by glycerol-1-phosphatase: FLP23_07735.
  Glycerol => sn-Glycerol 3-phosphate. ATP + Glycerol <=> ADP + sn-Glycerol 3-phosphate (R00847, EC 2.7.1.30). Catalysed by glycerol kinase: glpK (FLP23_08265).
  1,2-Diacyl-sn-glycerol => Phosphatidate. ATP + 1,2-Diacyl-sn-glycerol <=> ADP + Phosphatidate (R02240, EC 2.7.1.107). Catalysed by diacylglycerol kinase (ATP): FLP23_12015, FLP23_02270.
  D-Glyceraldehyde <=> D-Glycerate. D-Glyceraldehyde + NAD+ + H2O <=> D-Glycerate + NADH + H+ (R01752, EC 1.2.1.3). Catalysed by aldehyde dehydrogenase (NAD+): FLP23_10005.
  D-Glycerate => 2-Phospho-D-glycerate. D-Glycerate + ATP <=> 2-Phospho-D-glycerate + ADP (R08572, EC 2.7.1.165). Catalysed by glycerate 2-kinase: FLP23_10445.

[Compounds on the reference map, across all species]
UDP-glucose; Acyl-CoA; sn-Glycerol 3-phosphate; D-Glucose 1-phosphate; Glycerone phosphate; Glycerol; Fatty acid; Acyl-[acyl-carrier protein]; Glycerone; 3-Phospho-D-glycerate; D-Glycerate; Phosphatidate; Triacylglycerol; D-Glyceraldehyde; 2-Phospho-D-glycerate; 1,2-Diacyl-sn-glycerol; 1-Acyl-sn-glycerol 3-phosphate; 3-Hydroxypropanal; 1-Acylglycerol; Acyl phosphate; Propane-1,3-diol; 1,2-Diacyl-3-beta-D-galactosyl-sn-glycerol; 3-D-Glucosyl-1,2-diacylglycerol; 2-Acyl-3-O-(beta-D-galactosyl)-sn-glycerol; 1,2-Diacyl-3-[3-(alpha-D-N-acetylneuraminyl)-beta-D-galactosyl]-sn-glycerol; 3-beta-D-Galactosyl-sn-glycerol; Digalactosyl-diacylglycerol; Acyl1-monogalactosyl-diacylglycerol; Diglucosyldiacylglycerol; Glycerophosphoglycoglycerolipid; Lipoteichoic acid; 1,2-Diacyl-3-alpha-D-glucosyl-sn-glycerol; alpha-Kojibiosyldiacylglycerol; UDP-6-sulfoquinovose; Sulfoquinovosyldiacylglycerol; Glycerophosphoglycoglycerolipid; Lipoteichoic acid; 1,2-Diacyl-3-O-[beta-D-galactosyl-(1->6)-beta-D-galactosyl]-sn-glycerol

This pathway is Glycerolipid metabolism - Protaetiibacter larvae.
KEGG pathway lyk00561
Class: Metabolism > Lipid metabolism

[Related pathways]
  Glycolysis / Gluconeogenesis; Fatty acid degradation; Glycerophospholipid metabolism
